# Pyrimidine metabolism - Aspergillus puulaauensis
KEGG pathway apuu00240
Organism: Aspergillus puulaauensis (Eukaryotes > Fungi > Ascomycetes > Eurotiomycetes)
Genes are placed on KEGG's reference pathway by orthology. The organism may not use every step.
Class: Metabolism > Nucleotide metabolism

De novo pyrimidine biosynthesis, glutamine (+ PRPP) => UMP (module M00051, complete in this genome):
1. L-Glutamine => Carbamoyl phosphate. 2 ATP + L-Glutamine + HCO3- + H2O <=> 2 ADP + Orthophosphate + L-Glutamate + Carbamoyl phosphate (R00575, EC 6.3.5.5). Catalysed by carbamoyl-phosphate synthase large subunit: CPA2 (APUU_11044A); carbamoyl-phosphate synthase small subunit: CPA1_2 (APUU_20557S); carbamoyl-phosphate synthase / aspartate carbamoyltransferase: APUU_11522S.
2. Carbamoyl phosphate => N-Carbamoyl-L-aspartate. Carbamoyl phosphate + L-Aspartate <=> Orthophosphate + N-Carbamoyl-L-aspartate (R01397, EC 2.1.3.2). Catalysed by carbamoyl-phosphate synthase / aspartate carbamoyltransferase: APUU_11522S.
3. N-Carbamoyl-L-aspartate <=> (S)-Dihydroorotate. (S)-Dihydroorotate + H2O <=> N-Carbamoyl-L-aspartate (R01993, EC 3.5.2.3). Catalysed by dihydroorotase: APUU_50825S.
4. (S)-Dihydroorotate <=> Orotate. (S)-Dihydroorotate + Quinone <=> Orotate + Hydroquinone (R01868, EC 1.3.5.2). Catalysed by dihydroorotate dehydrogenase: URA9 (APUU_10928A).
5. Orotate + 5-Phospho-alpha-D-ribose 1-diphosphate <=> Orotidine 5'-phosphate. Orotidine 5'-phosphate + Diphosphate <=> Orotate + 5-Phospho-alpha-D-ribose 1-diphosphate (R01870, EC 2.4.2.10). Catalysed by orotate phosphoribosyltransferase: URA5 (APUU_10898S).
6. Orotidine 5'-phosphate => UMP. Orotidine 5'-phosphate <=> UMP + CO2 (R00965, EC 4.1.1.23). Catalysed by orotidine-5'-phosphate decarboxylase: URA3 (APUU_51087A).

Pyrimidine ribonucleotide biosynthesis, UMP => UDP/UTP,CDP/CTP (module M00052, complete in this genome):
1. UMP <=> UDP. ATP + UMP <=> ADP + UDP (R00158, EC 2.7.4.14). Catalysed by UMP-CMP kinase: APUU_60507S.
2. UDP <=> UTP. ATP + UDP <=> ADP + UTP (R00156, EC 2.7.4.6). Catalysed by nucleoside-diphosphate kinase: NDK1 (APUU_60643S).
3. UTP => CTP. ATP + UTP + Ammonia <=> ADP + Orthophosphate + CTP (R00571, EC 6.3.4.2). Catalysed by CTP synthase: URA7_1 (APUU_11560A). Alternatively: ATP + UTP + L-Glutamine + H2O <=> ADP + Orthophosphate + CTP + L-Glutamate (R00573, EC 6.3.4.2). Catalysed by CTP synthase: URA7_1.
4. CTP <=> CDP. ATP + CDP <=> ADP + CTP (R00570, EC 2.7.4.6). Catalysed by nucleoside-diphosphate kinase: NDK1.

Deoxyribonucleotide biosynthesis, ADP/GDP/CDP/UDP => dATP/dGTP/dCTP/dUTP (module M00053, complete in this genome):
1. ADP => dADP. dADP + Thioredoxin disulfide + H2O <=> Thioredoxin + ADP (R02017, EC 1.17.4.1). Catalysed by ribonucleoside-diphosphate reductase subunit M1: RNR1 (APUU_70566A); ribonucleoside-diphosphate reductase subunit M2: RNR2 (APUU_12097A).
2. dADP => dATP. ATP + dADP <=> ADP + dATP (R01137, EC 2.7.4.6). Catalysed by nucleoside-diphosphate kinase: NDK1.
3. New starting compound: GDP => dGDP. dGDP + Thioredoxin disulfide + H2O <=> GDP + Thioredoxin (R02019, EC 1.17.4.1). Catalysed by ribonucleoside-diphosphate reductase subunit M1: RNR1; ribonucleoside-diphosphate reductase subunit M2: RNR2.
4. dGDP => dGTP. ATP + dGDP <=> ADP + dGTP (R01857, EC 2.7.4.6). Catalysed by nucleoside-diphosphate kinase: NDK1.
5. New starting compound: CDP => dCDP. dCDP + Thioredoxin disulfide + H2O <=> Thioredoxin + CDP (R02024, EC 1.17.4.1). Catalysed by ribonucleoside-diphosphate reductase subunit M1: RNR1; ribonucleoside-diphosphate reductase subunit M2: RNR2.
6. dCDP <=> dCTP. ATP + dCDP <=> ADP + dCTP (R02326, EC 2.7.4.6). Catalysed by nucleoside-diphosphate kinase: NDK1.
7. New starting compound: UDP => dUDP. dUDP + Thioredoxin disulfide + H2O <=> Thioredoxin + UDP (R02018, EC 1.17.4.1). Catalysed by ribonucleoside-diphosphate reductase subunit M1: RNR1; ribonucleoside-diphosphate reductase subunit M2: RNR2.
8. dUDP <=> dUTP. ATP + dUDP <=> ADP + dUTP (R02331, EC 2.7.4.6). Catalysed by nucleoside-diphosphate kinase: NDK1.

Pyrimidine deoxyribonucleotide biosynthesis, UDP => dTTP (module M00938, partly present):
1. UDP => dUDP. Reaction R02018 (RNR1, RNR2), as in step 7 of module M00053.
2. dUDP <=> dUTP. Reaction R02331 (NDK1), as in step 8 of module M00053.
3. dUTP => dUMP. Reaction R02100. No gene is listed for this step.
4. dUMP => dTMP. dUMP + 5,10-Methylenetetrahydrofolate <=> Dihydrofolate + dTMP (R02101, EC 2.1.1.45). Catalysed by thymidylate synthase: TMP1 (APUU_80692S).
5. dTMP => dTDP. ATP + dTMP <=> ADP + dTDP (R02094, EC 2.7.4.9). Catalysed by dTMP kinase: CDC8 (APUU_60647S).
6. dTDP <=> dTTP. ATP + dTDP <=> ADP + dTTP (R02093, EC 2.7.4.6). Catalysed by nucleoside-diphosphate kinase: NDK1.

Further reactions:
  5,6-Dihydrouracil <=> 3-Ureidopropionate. 5,6-Dihydrouracil + H2O <=> 3-Ureidopropionate (R02269, EC 3.5.2.2). Catalysed by dihydropyrimidinase: APUU_31356A.
  (R)-5,6-Dihydrothymine <=> (R)-3-Ureidoisobutyrate. (R)-5,6-Dihydrothymine + H2O <=> (R)-3-Ureidoisobutyrate (R03055, EC 3.5.2.2). Catalysed by dihydropyrimidinase: APUU_31356A.
  3-Oxopropanoate => 3-Hydroxypropanoate. 3-Hydroxypropanoate + NADP+ <=> 3-Oxopropanoate + NADPH + H+ (R09289, EC 1.1.1.-). Catalysed by 3-hydroxy acid dehydrogenase / malonic semialdehyde reductase: APUU_11411A, APUU_11964A, APUU_30779S, APUU_41449A.
  Uracil => UMP. UMP + Diphosphate <=> Uracil + 5-Phospho-alpha-D-ribose 1-diphosphate (R00966, EC 2.4.2.9). Catalysed by uracil phosphoribosyltransferase: APUU_20428S, FUR1_1 (APUU_50048S), APUU_50050S, FUR1_2 (APUU_70452S).
  Uridine => UMP. ATP + Uridine <=> ADP + UMP (R00964, EC 2.7.1.48). Catalysed by uridine kinase: URK1 (APUU_80538A).
  Uracil <=> Pseudouridine 5'-phosphate. Uracil + D-Ribose 5-phosphate <=> Pseudouridine 5'-phosphate + H2O (R01055, EC 4.2.1.70). Catalysed by pseudouridylate synthase / pseudouridine kinase: APUU_10257A, APUU_80577S.
  Uridine => UMP. UTP + Uridine <=> UDP + UMP (R00967). Catalysed by uridine kinase: URK1.
  Uridine => UMP. GTP + Uridine <=> GDP + UMP (R00968, EC 2.7.1.48). Catalysed by uridine kinase: URK1.
  Uridine => UMP. ITP + Uridine <=> IDP + UMP (R00970). Catalysed by uridine kinase: URK1.
  Uridine => Uracil. Uridine + H2O <=> Uracil + D-Ribose (R01080, EC 3.2.2.3). Catalysed by uridine nucleosidase: URH1_1 (APUU_10260S), URH1_2 (APUU_40272S).
  Uridine => UMP. dGTP + Uridine <=> dGDP + UMP (R01880). Catalysed by uridine kinase: URK1.
  Uridine => UMP. dTTP + Uridine <=> dTDP + UMP (R02097). Catalysed by uridine kinase: URK1.
  Uridine => UMP. dCTP + Uridine <=> dCDP + UMP (R02327). Catalysed by uridine kinase: URK1.
  Uridine => UMP. dUTP + Uridine <=> dUDP + UMP (R02332). Catalysed by uridine kinase: URK1.
  UDP => UMP. UDP + H2O <=> UMP + Orthophosphate (R00155, EC 3.6.1.5). Catalysed by Golgi apyrase: YND1 (APUU_11932A).
  dUMP => dUDP. ATP + dUMP <=> ADP + dUDP (R02098, EC 2.7.4.9). Catalysed by dTMP kinase: CDC8.
  dUMP => Deoxyuridine. dUMP + H2O <=> Deoxyuridine + Orthophosphate (R02102, EC 3.1.3.89). Catalysed by 5'-deoxynucleotidase: APUU_50161S, APUU_51121S.
  dTMP => Thymidine. dTMP + H2O <=> Thymidine + Orthophosphate (R01569, EC 3.1.3.89). Catalysed by 5'-deoxynucleotidase: APUU_50161S, APUU_51121S.
  dTDP => dTMP. dTDP + H2O <=> dTMP + Orthophosphate (R02092, EC 3.6.1.5). Catalysed by Golgi apyrase: YND1.
  dTTP => dTDP. dTTP + H2O <=> dTDP + Orthophosphate (R02095, EC 3.6.1.5). Catalysed by Golgi apyrase: YND1.
  UTP => UDP. UTP + H2O <=> UDP + Orthophosphate (R00159, EC 3.6.1.5). Catalysed by Golgi apyrase: YND1.
  Cytosine => Uracil. Cytosine + H2O <=> Uracil + Ammonia (R00974, EC 3.5.4.1). Catalysed by cytosine/creatinine deaminase: FCY1 (APUU_71056A).
  Cytidine => CMP. ATP + Cytidine <=> ADP + CMP (R00513, EC 2.7.1.48). Catalysed by uridine kinase: URK1.
  Cytidine => CMP. UTP + Cytidine <=> UDP + CMP (R00516). Catalysed by uridine kinase: URK1.
  CMP <=> CDP. ATP + CMP <=> ADP + CDP (R00512, EC 2.7.4.14). Catalysed by UMP-CMP kinase: APUU_60507S.
  CDP => CMP. CDP + H2O <=> CMP + Orthophosphate (R00514, EC 3.6.1.5). Catalysed by Golgi apyrase: YND1.
  dCMP => dUMP. dCMP + H2O <=> dUMP + Ammonia (R01663, EC 3.5.4.12). Catalysed by dCMP deaminase: DCD1 (APUU_80621A).
  dCMP => Deoxycytidine. dCMP + H2O <=> Deoxycytidine + Orthophosphate (R01664, EC 3.1.3.89). Catalysed by 5'-deoxynucleotidase: APUU_50161S, APUU_51121S.
  dCMP <=> dCDP. ATP + dCMP <=> ADP + dCDP (R01665, EC 2.7.4.14). Catalysed by UMP-CMP kinase: APUU_60507S.
  2'-Deoxy-5-hydroxymethylcytidine-5'-diphosphate => 2'-Deoxy-5-hydroxymethylcytidine-5'-triphosphate. 2'-Deoxy-5-hydroxymethylcytidine-5'-diphosphate + ATP <=> 2'-Deoxy-5-hydroxymethylcytidine-5'-triphosphate + ADP (R00139, EC 2.7.4.6). Catalysed by nucleoside-diphosphate kinase: NDK1.
  Deoxycytidine => Deoxyuridine. Deoxycytidine + H2O <=> Deoxyuridine + Ammonia (R02485, EC 3.5.4.5). Catalysed by cytidine deaminase: APUU_21845A.
  Cytidine => CMP. GTP + Cytidine <=> GDP + CMP (R00517, EC 2.7.1.48). Catalysed by uridine kinase: URK1.
  Cytidine => CMP. dATP + Cytidine <=> dADP + CMP (R01548). Catalysed by uridine kinase: URK1.
  Cytidine => Uridine. Cytidine + H2O <=> Uridine + Ammonia (R01878, EC 3.5.4.5). Catalysed by cytidine deaminase: APUU_21845A.
  Cytidine => CMP. dGTP + Cytidine <=> dGDP + CMP (R02091). Catalysed by uridine kinase: URK1.
  Cytidine => CMP. dCTP + Cytidine <=> dCDP + CMP (R02371). Catalysed by uridine kinase: URK1.
  Cytidine => CMP. dUTP + Cytidine <=> dUDP + CMP (R02372). Catalysed by uridine kinase: URK1.
  CTP => CDP. CTP + H2O <=> CDP + Orthophosphate (R00569, EC 3.6.1.5). Catalysed by Golgi apyrase: YND1.
  5-Methylcytosine => Thymine. 5-Methylcytosine + H2O <=> Thymine + Ammonia (R01411, EC 3.5.4.1). Catalysed by cytosine/creatinine deaminase: FCY1.
  Pseudouridine => Pseudouridine 5'-phosphate. ATP + Pseudouridine <=> ADP + Pseudouridine 5'-phosphate (R03315, EC 2.7.1.83). Catalysed by pseudouridylate synthase / pseudouridine kinase: APUU_10257A, APUU_80577S.

Modules complete in this genome:
  De novo pyrimidine biosynthesis, glutamine (+ PRPP) => UMP (M00051)
  Pyrimidine ribonucleotide biosynthesis, UMP => UDP/UTP,CDP/CTP (M00052)
  Deoxyribonucleotide biosynthesis, ADP/GDP/CDP/UDP => dATP/dGTP/dCTP/dUTP (M00053)
